Proline degradation in Paucibacter KCTC 42545

Genome GCF_001477625.1 (Betaproteobacteria); 1 of 2 orthologous groups present.

- AdhE, Succinate-semialdehyde dehydrogenase (COG1012; EC 1.2.1.16): AT984_RS00685 (WP_156422180.1, 483 aa), AT984_RS07330 (WP_058719533.1, 500 aa), AT984_RS07935 (WP_058719638.1, 496 aa), AT984_RS07975 (WP_197418275.1, 506 aa), AT984_RS10635 (WP_058720070.1, 480 aa), AT984_RS11920 (WP_058720280.1, 684 aa), AT984_RS12980 (WP_058720446.1, 495 aa), AT984_RS16195 (WP_058720984.1, 500 aa), AT984_RS17430 (WP_058722423.1, 480 aa), AT984_RS19905 (WP_058721590.1, 504 aa)
  (1) succinate semialdehyde + NADP(+) + H2O = succinate + NADPH + 2 H(+). (2) succinate semialdehyde + NAD(+) + H2O = succinate + NADH + 2 H(+)
Not found in this genome: PutA (COG0506)
